Model Exported from COBRA Toolbox (emilpaulitz/PCM): Ubiquinone and other terpenoid-quinone biosynthesis
Organism: Adiantum capillus-veneris
18 reactions and 14 genes.

1. phytyl-diphosphate:homogentisate phytyltransferase (decarboxylating), EC 2.5.1.115
   [PR010401] Phytyl_diphosphate + Homogentisate => CO2, carbon dioxide + Diphosphate, Pyrophosphate + 2-Methyl-6-phytylquinol  (chloroplast)
   Genes: At2g18950
   Rhea 37975, 37976; KEGG R07500; MetaNetX MNXR145202
   Note: Imported from aragem model, gpr from Uniprot

2. S-adenosyl-L-methionine:2-methyl-6-phytyl-1,4-benzoquinol C3-methyltransferase, EC 2.1.1.295
   S-Adenosylmethionine + 2-Methyl-6-phytylquinol <=> Adenosylhomocysteine + H+, proton + 2,3-Dimethyl-5-phytylquinol  (chloroplast)
   Genes: At3g63410
   Rhea 37979, 37980; KEGG R07501; MetaNetX MNXR198492

3. S-adenosyl-L-methionine:2-phytyl-1,4-naphthoquinol C-methyltransferase, EC 2.1.1.329
   S-Adenosylmethionine + Demethylphylloquinol <=> Adenosylhomocysteine + H+, proton + Phylloquinol  (chloroplast)
   Genes: At1g23360
   Rhea 40551, 40552; KEGG R04994; MetaNetX MNXR109275

4. chorismate hydroxymutase, EC 5.4.4.2
   2 H+, proton + Chorismate <=> Isochorismate  (chloroplast)
   Genes: At1g18870 or At1g74710
   Rhea 18985, 18986; KEGG R01717; MetaNetX MNXR100784

5. 2-succinyl-5-enolpyruvyl-6-hydroxy-3-cyclohexene-1-carboxylate synthase, EC 2.2.1.9
   alpha-Ketoglutarate, 2-Oxoglutarate + 2 H+, proton + Isochorismate => CO2, carbon dioxide + 2-Succinyl-5-enolpyruvyl-6-hydroxy-3-cyclohexene-1-carboxylate  (chloroplast)
   Genes: At1g68890/At1g68900
   Rhea 25593, 25594; KEGG R08165; MetaNetX MNXR146404
   Note: Imported from aragem model, gpr from Uniprot

6. 2-succinyl-6-hydroxy-2,4-cyclohexadiene-1-carboxylate synthase, EC 4.2.99.20
   2-Succinyl-5-enolpyruvyl-6-hydroxy-3-cyclohexene-1-carboxylate => Pyruvate + H+, proton + (1R,6R)-6-Hydroxy-2-succinylcyclohexa-2,4-diene-1-carboxylate  (chloroplast)
   Genes: At1g68890/At1g68900
   Rhea 25597, 25598; KEGG R08166; MetaNetX MNXR150168
   Note: Imported from aragem model, gpr from Uniprot

7. O-succinylbenzoate:CoA ligase (AMP-forming), EC 6.2.1.26
   Adenosine 5-triphosphate + CoA + 3 H+, proton + 2-Succinylbenzoate => Diphosphate, Pyrophosphate + Adenosine 5-monophosphate + 2-Succinylbenzoyl-CoA  (chloroplast)
   Genes: At1g30520
   Rhea 17009, 17010; KEGG R04030; MetaNetX MNXR146487
   Note: Imported from aragem model, gpr from Uniprot

8. 4-(2-carboxyphenyl)-4-oxobutanoyl-CoA dehydratase (cyclizing), EC 4.1.3.36
   2-Succinylbenzoyl-CoA => H2O, water + 1,4-Dihydroxy-2-naphthoyl-CoA  (chloroplast)
   Genes: GRMZM2G060156_T01.CDS or GRMZM2G060156_T02.CDS
   Rhea 26562, 26563; KEGG R07263; MetaNetX MNXR110946
   Note: Evidence and GPR from Uniprot or BRENDA

9. NADPH:demethylphylloquinone oxidoreductase, EC 1.6.5.12
   NADPH + H+, proton + 2-Phytyl-1,4-naphthoquinone <=> NADP+ + Demethylphylloquinol  (chloroplast)
   Genes: At5g08740
   Rhea 47744, 47745; KEGG R11061; MetaNetX MNXR114364

10. S-adenosyl-L-methionine:6-geranylgeranyl-2-methylbenzene-1,4-diol C3-methyltransferase, EC 2.1.1.295
   S-Adenosylmethionine + 6-Geranylgeranyl-2-methylbenzene-1,4-diol <=> Adenosylhomocysteine + H+, proton + 6-Geranylgeranyl-2,3-dimethylbenzene-1,4-diol  (chloroplast)
   Genes: At3g63410
   Rhea 38007, 38008; KEGG R10710; MetaNetX MNXR114029

11. NADH:phylloquinone oxidoreductase, EC 1.6.5.2
   NADH + H+, proton + Phylloquinone => NAD+ + Phylloquinol  (chloroplast)
   Rhea 74075, 74076; KEGG R03816; MetaNetX MNXR108448
   Note: Evidence and GPR from Uniprot or BRENDA

12. (1R,6R)-6-hydroxy-2-succinylcyclohexa-2,4-diene-1-carboxylate hydrolyase (2-succinylbenzoate-forming), EC 4.2.1.113
   (1R,6R)-6-Hydroxy-2-succinylcyclohexa-2,4-diene-1-carboxylate => H2O, water + 2-Succinylbenzoate  (chloroplast)
   Genes: At1g68890/At1g68900
   Rhea 10196, 10197; KEGG R04031; MetaNetX MNXR148517
   Note: Imported from aragem model, gpr from Uniprot

13. gamma-tocopherol lyase (decyclizing), EC 5.5.1.24
   2,3-Dimethyl-5-phytylquinol <=> gamma-Tocopherol  (chloroplast)
   Genes: At4g32770
   Rhea 37983, 37984; KEGG R07502; MetaNetX MNXR146509

14. S-adenosyl-L-methionine:gamma-tocopherol 5-O-methyltransferase, EC 2.1.1.95
   S-Adenosylmethionine + gamma-Tocopherol => Adenosylhomocysteine + H+, proton + alpha-Tocopherol  (chloroplast)
   Genes: At1g64970
   Rhea 24012, 24013; KEGG R07236; MetaNetX MNXR146572
   Note: Imported from aragem model, gpr from Uniprot

15. delta-tocopherol lyase (decyclizing), EC 5.5.1.24
   2-Methyl-6-phytylquinol <=> delta-Tocopherol  (chloroplast)
   Genes: At4g32770
   Rhea 37987, 37988; KEGG R07503; MetaNetX MNXR195590

16. S-adenosyl-L-methionine:delta-tocopherol 5-O-methyltransferase, EC 2.1.1.95
   S-Adenosylmethionine + delta-Tocopherol => Adenosylhomocysteine + H+, proton + beta-Tocopherol  (chloroplast)
   Genes: At1g64970
   Rhea 37991, 37992; KEGG R07504; MetaNetX MNXR188926
   Note: Imported from aragem model, gpr from Uniprot

17. geranylgeranyl-diphosphate:homogentisate geranylgeranyltransferase, EC 2.5.1.116
   Geranylgeranyl_diphosphate + Homogentisate => CO2, carbon dioxide + Diphosphate, Pyrophosphate + 6-Geranylgeranyl-2-methylbenzene-1,4-diol  (chloroplast)
   Genes: Os06g0646900
   Rhea 38003, 38004; KEGG R10708; MetaNetX MNXR114027
   Note: Imported from aragem model, gpr from Uniprot

18. phytyl-diphosphate:2-carboxy-1,4-naphthoquinone phytyltransferase, EC 2.5.1.130
   [PR010401] Phytyl_diphosphate + 2-Carboxy-1,4-naphthoquinone => CO2, carbon dioxide + Diphosphate, Pyrophosphate + 2-Phytyl-1,4-naphthoquinone  (chloroplast)
   Genes: At1g60600
   Rhea 47740, 47741; KEGG R12255; MetaNetX MNXR121957
   Note: Evidence and GPR from Uniprot or BRENDA

Genes: At1g64970, At2g18950, At3g63410, At4g32770, At1g23360, At1g18870, At1g74710, At1g68890/At1g68900, At1g30520, Os06g0646900, At5g08740, At1g60600, GRMZM2G060156_T01.CDS, GRMZM2G060156_T02.CDS